Lysine degradation - Nitratireductor mangrovi
KEGG pathway niy00310
Organism: Nitratireductor mangrovi (Prokaryotes > Bacteria > Alphaproteobacteria > Nitratireductor)
Projected from a reference pathway through KEGG orthologs, so not all of it need apply to this organism.
Class: Metabolism > Amino acid metabolism

Reactions:
* 5-Oxopentanoate <=> Glutarate. 5-Oxopentanoate + NAD+ + H2O <=> Glutarate + NADH + H+ (R02401, EC 1.2.1.20). Catalysed by succinate-semialdehyde dehydrogenase / glutarate-semialdehyde dehydrogenase: FQ775_04645, FQ775_22305.
* Glutarate => Glutaryl-CoA. Glutarate + Succinyl-CoA <=> Glutaryl-CoA + Succinate (R13035, EC 2.8.3.-). Catalysed by glutaryl-CoA transferase: FQ775_02615.
* Glutaryl-CoA => Crotonoyl-CoA. Glutaryl-CoA + Electron-transferring flavoprotein <=> Crotonoyl-CoA + Reduced electron-transferring flavoprotein + CO2 (R02488, EC 1.3.8.6). Catalysed by glutaryl-CoA dehydrogenase: FQ775_01370.
* Crotonoyl-CoA => (S)-3-Hydroxybutanoyl-CoA. (S)-3-Hydroxybutanoyl-CoA <=> Crotonoyl-CoA + H2O (R03026, EC 4.2.1.17). Catalysed by enoyl-CoA hydratase: FQ775_13170; 3-hydroxyacyl-CoA dehydrogenase / enoyl-CoA hydratase / 3-hydroxybutyryl-CoA epimerase: FQ775_05310, FQ775_07740.
* (S)-3-Hydroxybutanoyl-CoA <=> Acetoacetyl-CoA. (S)-3-Hydroxybutanoyl-CoA + NAD+ <=> Acetoacetyl-CoA + NADH + H+ (R01975, EC 1.1.1.35). Catalysed by 3-hydroxyacyl-CoA dehydrogenase / enoyl-CoA hydratase / 3-hydroxybutyryl-CoA epimerase: FQ775_05310, FQ775_07740.
* Acetoacetyl-CoA => Acetyl-CoA. 2 Acetyl-CoA <=> CoA + Acetoacetyl-CoA (R00238, EC 2.3.1.9). Catalysed by acetyl-CoA C-acetyltransferase: FQ775_05315, FQ775_06445, FQ775_07735, FQ775_12145, FQ775_21480.
* [Dihydrolipoyllysine-residue succinyltransferase] S-glutaryldihydrolipoyllysine => Glutaryl-CoA. Glutaryl-CoA + Enzyme N6-(dihydrolipoyl)lysine <=> CoA + [Dihydrolipoyllysine-residue succinyltransferase] S-glutaryldihydrolipoyllysine (R02571, EC 2.3.1.61). Catalysed by 2-oxoglutarate dehydrogenase E2 component (dihydrolipoamide succinyltransferase): odhB (FQ775_15625).
* Enzyme N6-(dihydrolipoyl)lysine => Enzyme N6-(lipoyl)lysine. Enzyme N6-(dihydrolipoyl)lysine + NAD+ <=> Enzyme N6-(lipoyl)lysine + NADH + H+ (R07618, EC 1.8.1.4). Catalysed by dihydrolipoyl dehydrogenase: lpdA (FQ775_00905), FQ775_15595, lpdA (FQ775_19835).
* 5-Aminopentanal => 5-Aminopentanoate. 5-Aminopentanal + NAD+ + H2O <=> 5-Aminopentanoate + NADH + H+ (R12215, EC 1.2.1.19). Catalysed by aminobutyraldehyde dehydrogenase: FQ775_00715.
* D-Lysine <=> 6-Amino-2-oxohexanoate. D-Lysine + 2-Oxo acid <=> 6-Amino-2-oxohexanoate + D-Amino acid (R02851, EC 2.6.1.21). Catalysed by D-alanine transaminase: FQ775_19775.
* 4-Trimethylammoniobutanal => 4-Trimethylammoniobutanoate. 4-Trimethylammoniobutanal + NAD+ + H2O <=> 4-Trimethylammoniobutanoate + NADH + H+ (R03283, EC 1.2.1.3). Catalysed by aldehyde dehydrogenase (NAD+): FQ775_07030, FQ775_09690, FQ775_10460, FQ775_15400.
* 4-Trimethylammoniobutanoate => Carnitine. 4-Trimethylammoniobutanoate + 2-Oxoglutarate + Oxygen <=> Carnitine + Succinate + CO2 (R02397, EC 1.14.11.1). Catalysed by gamma-butyrobetaine dioxygenase: FQ775_20650.
